A KEGG organism pathway
Organism: Comamonas serinivorans (Prokaryotes > Bacteria > Betaproteobacteria > Comamonas)
Projected from a reference pathway through KEGG orthologs, so not all of it need apply to this organism.

[Genes]
- CCO03_18450: preprotein translocase subunit SecY [K03076]
- CCO03_19210: preprotein translocase subunit SecE [K03073]
- CCO03_04985: preprotein translocase subunit SecG [K03075]
- CCO03_18585: protein translocase subunit SecD [K03072]
- CCO03_18580: protein translocase subunit SecF [K03074]
- CCO03_18590: preprotein translocase subunit YajC [K03210]
- CCO03_00190: membrane protein insertase YidC [K03217]
- CCO03_15820: preprotein translocase subunit SecA [K03070; EC 7.4.2.8]
- CCO03_15355: protein-export chaperone SecB [K03071]
- CCO03_15700: signal recognition particle protein [K03106; EC 3.6.5.4]
- ffs (CCO03_09725): signal recognition particle sRNA small type [K01983]
- CCO03_14145: signal recognition particle-docking protein FtsY [K03110]
- CCO03_05180: twin-arginine translocase subunit TatA [K03116]
- tatB (CCO03_05185): twin-arginine translocase subunit TatB [K03117]
- CCO03_05190: twin-arginine translocase subunit TatC [K03118]
- CCO03_03375: signal peptidase I [K03100; EC 3.4.21.89]
- CCO03_08990: signal peptidase II [K03101; EC 3.4.23.36]

Name of this pathway: Protein export - Comamonas serinivorans
KEGG pathway cser03060
Class: Genetic Information Processing > Folding, sorting and degradation
